Histidine biosynthesis in Candidatus Methylomirabilis oxyfera

Genome GCA_000091165.1 (Other_Bacteria); 10 of 11 orthologous groups present.

- PrsA, Phosphoribosylpyrophosphate synthetase (COG0462; EC 2.7.6.1): DAMO_0507 (CBE67583.1, 312 aa)
- HisG, ATP phosphoribosyltransferase (COG0040; EC 2.4.2.17): DAMO_2246 (CBE69296.1, 227 aa)
- HisI2, Phosphoribosyl-ATP pyrophosphohydrolase (COG0140; EC 3.6.1.31): DAMO_2236 (CBE69286.1, 231 aa)
- HisI1, Phosphoribosyl-AMP cyclohydrolase (COG0139; EC 3.5.4.19): DAMO_2236 (CBE69286.1, 231 aa)
- HisA, Phosphoribosylformimino-5-aminoimidazole carboxamide ribonucleotide (ProFAR) isomerase (COG0106; EC 5.3.1.16): DAMO_2238 (CBE69288.1, 240 aa)
- HisF, Imidazole glycerol-phosphate, synthase subunit (COG0107; EC 4.3.2.10): DAMO_2237 (CBE69287.1, 279 aa)
- HisB2, Imidazole glycerol-phosphate dehydratase (COG0131; EC 4.2.1.19): DAMO_2243 (CBE69293.1, 195 aa)
- HisB1/GmhB, Histidinol phosphatase, HAD superfamily (COG0241; EC 3.1.3.15): DAMO_0941 (CBE68002.1, 187 aa), DAMO_1641 (CBE68699.1, 550 aa)
- HIS2, Histidinol phosphatase, PHP family (COG1387; EC 3.1.3.15): DAMO_2750 (CBE69823.1, 577 aa)
- HisD, Histidinol dehydrogenase (COG0141; EC 1.1.1.23): DAMO_2245 (CBE69295.1, 429 aa)
Not found in this genome: HisH (COG0118)
